Pyrimidine biosynthesis in Syntrophus aciditrophicus SB

Genome GCF_000013405.1 (Thermodesulfobacteriota); 8 of 10 orthologous groups present.

- PyrB, Asparta (COG0540; Hte carbamoyltransferase, catalytic subunit): SYN_RS10525 (WP_041585001.1, 307 aa)
- AllB, Dihydroorotase (COG0044; EC 3.5.2.3): SYN_RS10530 (WP_011418111.1, 426 aa)
  (S)-dihydroorotate + H2O = N-carbamoyl-L-aspartate + H(+)
- PyrD, Dihydroorotate dehydrogenase (COG0167; EC 1.3.5.2): SYN_RS06250 (WP_049750034.1, 316 aa)
  (S)-dihydroorotate + a quinone = orotate + a quinol
- PyrE, Orotate phosphoribosyltransferase (COG0461; EC 2.4.2.10): SYN_RS12195 (WP_011418476.1, 196 aa)
  orotidine 5'-phosphate + diphosphate = orotate + 5-phospho-alpha-D-ribose 1-diphosphate
- PyrF, Orotidine-5'-phosphate decarboxylase (COG0284; EC 4.1.1.23): SYN_RS01350 (WP_041584587.1, 247 aa)
  orotidine 5'-phosphate + H(+) = UMP + CO2
- Adk, Adenylate kinase (COG0563; EC 2.7.4.3): SYN_RS07000 (WP_041584841.1, 216 aa), SYN_RS07450 (WP_041584860.1, 224 aa)
  AMP + ATP = 2 ADP
- PyrH, Uridylate kinase (COG0528; EC 2.7.4.22): SYN_RS00750 (WP_011416072.1, 276 aa), SYN_RS07560 (WP_041585522.1, 239 aa)
  UMP + ATP = UDP + ADP
- PyrG, CTP synthase (UTP-ammonia lyase) (COG0504; EC 6.3.4.2): SYN_RS03935 (WP_011416741.1, 538 aa)
  UTP + L-glutamine + ATP + H2O = CTP + L-glutamate + ADP + phosphate + 2 H(+)
Not found in this genome: PyrC (COG0418), Ndk (COG0105)
